Vitamin B2 metabolism in Haemophilus parahaemolyticus HK385
Subsystem of AGORA2 Haemophilus parahaemolyticus HK385, a genome-scale metabolic model of Haemophilus parahaemolyticus HK385, version 2.01. It holds 12 reactions and 10 genes.
Reactions are grouped by the subsystem they have in other AGORA2 strains.

1. 3,4-Dihydroxy-2-butanone-4-phosphate synthase, EC 4.1.99.12
   D-ribulose 5-phosphate(2-) → 3,4-dihydroxy-2-butanone 4-phosphate + Formate + H+  (cytoplasm)
   Genes: HMPREF1050_RS08680 and HMPREF1050_RS08680
   MetaNetX MNXR26412

2. riboflavin synthase, EC 2.5.1.9
   4-(1-D-Ribitylamino)-5-aminouracil + 3,4-dihydroxy-2-butanone 4-phosphate → 6,7-Dimethyl-8-(1-D-ribityl)lumazine + 2 H2O + phosphate  (cytoplasm)
   Genes: HMPREF1050_RS08675
   MetaNetX MNXR82301

3. riboflavin synthase, EC 2.5.1.9
   2 6,7-Dimethyl-8-(1-D-ribityl)lumazine → 4-(1-D-Ribitylamino)-5-aminouracil + Riboflavin  (cytoplasm)
   Genes: HMPREF1050_RS08690
   MetaNetX MNXR84099

4. Riboflavin Kinase, EC 2.7.1.26
   ATP + Riboflavin → ADP + FMN + H+  (cytoplasm)
   Genes: HMPREF1050_RS08030 and HMPREF1050_RS08030
   KEGG R00549; MetaNetX MNXR103429

5. FMN Adenylyltransferase, EC 2.7.7.2
   ATP + FMN + H+ → FAD + Diphosphate  (cytoplasm)
   Genes: HMPREF1050_RS08030 and HMPREF1050_RS08030
   Rhea 17240; KEGG R00161; MetaNetX MNXR95501

6. Ferroxidase, EC 1.16.3.1
   4 Fe2+ + 4 H+ + O2 → 4 Fe3+ + 2 H2O  (cytoplasm)
   Genes: HMPREF1050_RS00365
   MetaNetX MNXR2250

7. GTP cyclohydrolase II, EC 3.5.4.25
   GTP + 3 H2O → 2,5-Diamino-6-hydroxy-4-(5-phosphoribosylamino)-pyrimidine + Formate + 2 H+ + Diphosphate  (cytoplasm)
   Genes: HMPREF1050_RS08680
   MetaNetX MNXR2835

8. diaminohydroxyphosphoribosylaminopyrimidine deaminase, EC 3.5.4.26
   2,5-Diamino-6-hydroxy-4-(5-phosphoribosylamino)-pyrimidine + H2O + H+ → 5-Amino-6-(5-phosphoribosylamino)uracil + Ammonium  (cytoplasm)
   Genes: HMPREF1050_RS08695 and HMPREF1050_RS08695
   MetaNetX MNXR82287

9. 5-amino-6-(5-phosphoribosylamino)uracil reductase, EC 1.1.1.193
   5-Amino-6-(5-phosphoribosylamino)uracil + H+ + NADPH → 5-Amino-6-(5-phosphoribitylamino)uracil + NADP+  (cytoplasm)
   Genes: HMPREF1050_RS08695
   MetaNetX MNXR745

10. pyrimidine phosphatase, EC 3.1.3.-
   5-Amino-6-(5-phosphoribitylamino)uracil + H2O → 4-(1-D-Ribitylamino)-5-aminouracil + phosphate  (cytoplasm)
   MetaNetX MNXR4352

11. GTP diphosphokinase, EC 2.7.6.5
   ATP + GTP → AMP + Guanosine 3-diphosphate 5-triphosphate + H+  (cytoplasm)
   Genes: HMPREF1050_RS06675 or HMPREF1050_RS07755
   MetaNetX MNXR69192

12. 5-Nucleotidase (dTMP), EC 3.1.3.35, 3.1.3.5, 3.1.3.89
   H2O + NMN → phosphate + N-Ribosylnicotinamide  (cytoplasm)
   Genes: HMPREF1050_RS07315 or HMPREF1050_RS08260
   MetaNetX MNXR15016